Pathway: Lysine biosynthesis - Borrelia duttonii
KEGG pathway bdu00300
Organism: Borrelia duttonii (Prokaryotes > Bacteria > Spirochaetota > Borrelia)
Genes are placed on KEGG's reference pathway by orthology. The organism may not use every step.
Class: Metabolism > Amino acid metabolism

Reactions
- N-Succinyl-LL-2,6-diaminoheptanedioate => LL-2,6-Diaminoheptanedioate. N-Succinyl-LL-2,6-diaminoheptanedioate + H2O <=> Succinate + LL-2,6-Diaminoheptanedioate (R02734, EC 3.5.1.18). Catalysed by succinyl-diaminopimelate desuccinylase: BDU_573.
- meso-2,6-Diaminoheptanedioate => UDP-N-acetylmuramoyl-L-alanyl-gamma-D-glutamyl-meso-2,6-diaminopimelate. ATP + UDP-N-acetylmuramoyl-L-alanyl-D-glutamate + meso-2,6-Diaminoheptanedioate <=> ADP + Orthophosphate + UDP-N-acetylmuramoyl-L-alanyl-gamma-D-glutamyl-meso-2,6-diaminopimelate (R02788, EC 6.3.2.13). Catalysed by UDP-N-acetylmuramoyl-L-alanyl-D-glutamate--2,6-diaminopimelate ligase: murE (BDU_199).
- UDP-N-acetylmuramoyl-L-alanyl-gamma-D-glutamyl-meso-2,6-diaminopimelate => UDP-N-acetylmuramoyl-L-alanyl-D-glutamyl-6-carboxy-L-lysyl-D-alanyl-D-alanine. ATP + UDP-N-acetylmuramoyl-L-alanyl-gamma-D-glutamyl-meso-2,6-diaminopimelate + D-Alanyl-D-alanine <=> ADP + Orthophosphate + UDP-N-acetylmuramoyl-L-alanyl-D-glutamyl-6-carboxy-L-lysyl-D-alanyl-D-alanine (R04617, EC 6.3.2.10). Catalysed by UDP-N-acetylmuramoyl-tripeptide--D-alanyl-D-alanine ligase: murF (BDU_307).
